Cell wall organisation > cell wall proteins > hydroxyproline-rich glycoprotein activities > extensin activities
Capsicum annuum, MapMan bin assignment (PLAZA 5.0)

Identifier: 21.4.1.3
Parent bin: Cell wall organisation > cell wall proteins > hydroxyproline-rich glycoprotein activities
Child terms with annotated genes: Cell wall organisation > cell wall proteins > hydroxyproline-rich glycoprotein activities > extensin activities > LRR-domain extensin (8); Cell wall organisation > cell wall proteins > hydroxyproline-rich glycoprotein activities > extensin activities > extensin glycosylation (4)

Cell wall organisation > cell wall proteins > hydroxyproline-rich glycoprotein activities > extensin activities > LRR-domain extensin (8):
- CAN.G209.34
- CAN.G713.30
- CAN.G1002.1
- CAN.G919.46
- CAN.G341.9
- CAN.G1402.10
- CAN.G322.74
- CAN.G713.31

Cell wall organisation > cell wall proteins > hydroxyproline-rich glycoprotein activities > extensin activities > extensin glycosylation (4):
- CAN.G1126.31
- CAN.G1334.7
- CAN.G1139.8
- CAN.G998.13
